Peptidoglycan recycling in Pseudomonas anguilliseptica

Class: Cell wall biogenesis. Proteins placed by automatic annotation (unreviewed entries).

Member: anhydro-N-acetylmuramic acid kinase (EC 2.7.1.170). Genes: anmK (SAMN05421553_1004, A0A1H4T8L4)
  1,6-anhydro-N-acetyl-beta-muramate + ATP + H2O = N-acetyl-D-muramate 6-phosphate + ADP + H(+) [RHEA:24952]
Member: UDP-N-acetylmuramate L-alanyl-gamma-D-glutamyl-meso-2,6-diaminoheptanedioate ligase (EC 6.3.2.45). Genes: mpl (SAMN05421553_2480, A0A1H4ZWS5)
  UDP-N-acetyl-alpha-D-muramate + L-alanyl-gamma-D-glutamyl-meso-2,6-diaminopimelate + ATP = UDP-N-acetyl-alpha-D-muramoyl-L-alanyl-gamma-D-glutamyl-meso-2,6-diaminopimelate + ADP + phosphate + H(+) [RHEA:29563]
Other members. Genes: nagZ (SAMN05421553_4713, A0A1H5IJV0)
